Organism: [Brevibacterium] flavum. Proteins placed by automatic annotation (unreviewed entries).

Sub-pathway: chorismate from D-erythrose 4-phosphate and phosphoenolpyruvate
Step 1 of 7: 3-deoxy-7-phosphoheptulonate synthase (EC 2.5.1.54). Genes: YH66_05515 (A0A0F6WQA7), YH66_10545 (A0A0F6WQZ8)
  D-erythrose 4-phosphate + phosphoenolpyruvate + H2O = 7-phospho-2-dehydro-3-deoxy-D-arabino-heptonate + phosphate [RHEA:14717]
Step 2 of 7: 3-dehydroquinate synthase (EC 4.2.3.4). Genes: aroB (YH66_08510, A0A0F6Z611)
  7-phospho-2-dehydro-3-deoxy-D-arabino-heptonate = 3-dehydroquinate + phosphate [RHEA:21968]
Step 3 of 7: 3-dehydroquinate dehydratase (EC 4.2.1.10). Genes: aroQ (YH66_02375, A0A0F6WPS8)
  3-dehydroquinate = 3-dehydroshikimate + H2O [RHEA:21096]
Step 4 of 7: shikimate dehydrogenase (NADP(+)) (EC 1.1.1.25). Genes: YH66_08550 (A0A0F6WQM5)
  shikimate + NADP(+) = 3-dehydroshikimate + NADPH + H(+) [RHEA:17737]
Step 4 of 7: shikimate dehydrogenase (NADP(+)) (EC 1.1.1.25); quinate/shikimate dehydrogenase [NAD(P)(+)] (EC 1.1.1.282); quinate/shikimate dehydrogenase (NAD(+)) (EC 1.1.1.24). Genes: aroE (YH66_02380, A0A0F6Z3Y2)
  shikimate + NADP(+) = 3-dehydroshikimate + NADPH + H(+) [RHEA:17737]
  L-quinate + NAD(+) = 3-dehydroquinate + NADH + H(+) [RHEA:22364]
  shikimate + NAD(+) = 3-dehydroshikimate + NADH + H(+) [RHEA:17741]
Step 5 of 7: shikimate kinase (EC 2.7.1.71). Genes: aroK (YH66_08515, A0A0F6WQM3)
  shikimate + ATP = 3-phosphoshikimate + ADP + H(+) [RHEA:13121]
Step 6 of 7: 3-phosphoshikimate 1-carboxyvinyltransferase (EC 2.5.1.19). Genes: aroA (YH66_04085, A0A0F6WQ35)
  3-phosphoshikimate + phosphoenolpyruvate = 5-O-(1-carboxyvinyl)-3-phosphoshikimate + phosphate [RHEA:21256]
Step 7 of 7: chorismate synthase (EC 4.2.3.5). Genes: aroC (YH66_08520, A0A0F6SR99)
  5-O-(1-carboxyvinyl)-3-phosphoshikimate = chorismate + phosphate [RHEA:21020]

Pathway: chorismate biosynthesis (metabolic intermediate biosynthesis) in [Brevibacterium] flavum.
